Organism: Sphingobacterium spiritivorum ATCC 33861. Proteins placed by automatic annotation (unreviewed entries).

Member: UDP-3-O-(3-hydroxymyristoyl)glucosamine N-acyltransferase (EC 2.3.1.191). Genes: lpxD (HMPREF0766_10540, D7VHS1)
  a UDP-3-O-[(3R)-3-hydroxyacyl]-alpha-D-glucosamine + a (3R)-hydroxyacyl-[ACP] = a UDP-2-N,3-O-bis[(3R)-3-hydroxyacyl]-alpha-D-glucosamine + holo-[ACP] + H(+) [RHEA:53836]

Pathway: LPS lipid A biosynthesis (bacterial outer membrane biogenesis) in Sphingobacterium spiritivorum ATCC 33861.
